Organism: Corynebacterium halotolerans YIM 70093 = DSM 44683. Proteins placed by automatic annotation (unreviewed entries).

Sub-pathway: AMP from IMP
Step 1 of 2: adenylosuccinate synthase (EC 6.3.4.4). Genes: purA (A605_12545, M1P151)
  IMP + L-aspartate + GTP = N(6)-(1,2-dicarboxyethyl)-AMP + GDP + phosphate + 2 H(+) [RHEA:15753]
Step 2 of 2: adenylosuccinate lyase (EC 4.3.2.2). Genes: A605_11950 (M1P9N7)
  N(6)-(1,2-dicarboxyethyl)-AMP = fumarate + AMP [RHEA:16853]
  (2S)-2-[5-amino-1-(5-phospho-beta-D-ribosyl)imidazole-4-carboxamido]succinate = 5-amino-1-(5-phospho-beta-D-ribosyl)imidazole-4-carboxamide + fumarate [RHEA:23920]

Pathway: AMP biosynthesis via de novo pathway (purine metabolism) in Corynebacterium halotolerans YIM 70093 = DSM 44683.
